TCA cycle in Blattabacterium Blattella germanica Bge Alboraia

Genome GCF_000022605.2 (Bacteroidota); 11 of 16 orthologous groups present.

- GltA, Citrate synthase (COG0372; EC 2.3.3.16): BLBBGE_RS02655 (WP_012841057.1, 416 aa)
  oxaloacetate + acetyl-CoA + H2O = citrate + CoA + H(+)
- AcnA, Aconitase A (COG1048; EC 4.2.1.3): BLBBGE_RS00085 (WP_012840569.1, 759 aa)
  citrate = D-threo-isocitrate
- Icd, Isocitrate dehydrogenase (COG0538; EC 1.1.1.42): BLBBGE_RS01335 (WP_012840808.1, 409 aa)
  D-threo-isocitrate + NADP(+) = 2-oxoglutarate + CO2 + NADPH
- LeuB, Isocitrate dehydrogenase (COG0473; EC 1.1.1.42): BLBBGE_RS00345 (WP_012840618.1, 352 aa)
  D-threo-isocitrate + NADP(+) = 2-oxoglutarate + CO2 + NADPH
- SucA, 2-oxoglutarate dehydrogenase complex, dehydrogenase (E1) component (COG0567; EC 1.2.4.2): BLBBGE_RS02940 (WP_012841112.1, 921 aa)
  N(6)-[(R)-lipoyl]-L-lysyl-[protein] + 2-oxoglutarate + H(+) = N(6)-[(R)-S(8)-succinyldihydrolipoyl]-L-lysyl-[protein] + CO2
- SucD, Succinyl-CoA synthetase, alpha subunit (COG0074; EC 6.2.1.5): BLBBGE_RS00190 (WP_012840589.1, 291 aa)
  succinate + ATP + CoA = succinyl-CoA + ADP + phosphate
- SucC, Succinyl-CoA synthetase, beta subunit (COG0045; EC 6.2.1.5): BLBBGE_RS02910 (WP_012841106.1, 399 aa)
  succinate + ATP + CoA = succinyl-CoA + ADP + phosphate
- SdhA, Succinate dehydrogenase, flavoprotein subunit (COG1053; EC 1.3.5.1): BLBBGE_RS00755 (WP_041936676.1, 677 aa)
  a quinone + succinate = fumarate + a quinol
- SdhB/FrdB, Succinate dehydrogenase, Fe-S protein subunit (COG0479; EC 1.3.5.1): BLBBGE_RS00760 (WP_041936678.1, 253 aa)
  a quinone + succinate = fumarate + a quinol
- FumC, Fumarase hydratase, class II (COG0114; EC 4.2.1.2): BLBBGE_RS02635 (WP_012841053.1, 461 aa)
  (S)-malate = fumarate + H2O
- Mdh, Malate dehydrogenase (COG0039; EC 1.1.1.37): BLBBGE_RS03040 (WP_012841129.1, 308 aa)
  (S)-malate + NAD(+) = oxaloacetate + NADH + H(+)
Not found in this genome: AcnB (COG1049), IcdM (COG2838), TtdA (COG1951), FumA (COG1838), AllD (COG2055)
